EMBL GEMs Pseudorhodobacter antarcticus KCTC 23700: Oxidative Phosphorylation
Organism: Pseudorhodobacter antarcticus KCTC 23700
14 reactions and 18 genes.
The model file names no subsystems; reactions are grouped by the subsystem or pathway that their identifiers have in BiGG, VMH, KEGG or MetaCyc, so a group may be only a fragment of its pathway.

reaction | equation | compartment | EC | gene rule | PMID
Glycerol-3-phosphate dehydrogenase (ubiquinone-8) | Glycerol 3-phosphate + Ubiquinone-8 -> Dihydroxyacetone phosphate + Ubiquinol-8 | cytosol | - | WP_050519311.1 | -
Glucose dehydrogenase (ubiquinone-8 as acceptor) (periplasm) | Ubiquinone-8 [cytosol] + D-Glucose [periplasm] + H2O [periplasm] -> Ubiquinol-8 [cytosol] + D-Gluconate [periplasm] + H+ [periplasm] | several | - | WP_050520176.1 | -
L-Lactate dehydrogenase (ubiquinone) | L-Lactate + Ubiquinone-8 -> Pyruvate + Ubiquinol-8 | cytosol | 1.1.2.3 | WP_050521242.1 or WP_050521304.1 | -
L-Lactate dehydrogenase (menaquinone) | L-Lactate + Menaquinone 8 -> Menaquinol 8 + Pyruvate | cytosol | 1.1.2.3 | WP_050521242.1 or WP_050521304.1 | -
NADH dehydrogenase (menaquinone-8 & 0 protons) | H+ + Menaquinone 8 + NADH -> Menaquinol 8 + NAD+ | cytosol | - | WP_050518529.1 | -
NADPH Quinone Reductase (Ubiquinone-8) | H+ + NADPH + Ubiquinone-8 -> NADP+ + Ubiquinol-8 | cytosol | - | WP_050519366.1 | -
NADPH Quinone Reductase (Menaquinone-8) | H+ + Menaquinone 8 + NADPH -> Menaquinol 8 + NADP+ | cytosol | - | WP_050518529.1 | -
NAD transhydrogenase | NAD+ + NADPH -> NADH + NADP+ | cytosol | 1.6.1.3 | WP_050518204.1 and WP_050518225.1 | -
QRr | H+ + NADPH + Ubiquinone -> NADP+ + Ubiquinol | cytosol | - | WP_050521348.1 | -
NAD(P) transhydrogenase | NADH [cytosol] + NADP+ [cytosol] + 2 H+ [extracellular space] -> 2 H+ [cytosol] + NAD+ [cytosol] + NADPH [cytosol] | several | 1.6.1.1 | WP_050518204.1 and WP_050518225.1 | -
NAD(P) transhydrogenase (periplasm) | NADH [cytosol] + NADP+ [cytosol] + 2 H+ [periplasm] -> 2 H+ [cytosol] + NAD+ [cytosol] + NADPH [cytosol] | several | 1.6.1.1 | WP_050518204.1 and WP_050518225.1 | -
Thioredoxin reductase (NADPH) | H+ + NADPH + Oxidized thioredoxin -> NADP+ + Reduced thioredoxin | cytosol | 1.8.1.9 | WP_050518489.1 or WP_050518690.1 or WP_050518713.1 or (WP_050517977.1 and WP_050518690.1) or (WP_050518690.1 and WP_050518879.1) | -
CYO1a | 2 H+ [cytosol] + 2 Ferricytochrome c [cytosol] + Ubiquinol [cytosol] -> 2 H+ [extracellular space] + 2 Ferrocytochrome c C42H53FeN8O6S2 [cytosol] + Ubiquinone [cytosol] | several | - | - | -
CYO1b | 0.5 O2 + 2 Ferrocytochrome c C42H53FeN8O6S2 -> H2O + 2 Ferricytochrome c | cytosol | - | WP_050518779.1 and WP_050518819.1 and WP_050518820.1 and WP_050518823.1 | -

Genes: WP_050518779.1, WP_050518819.1, WP_050518820.1, WP_050518823.1, WP_050519311.1, WP_050520176.1, WP_050521242.1, WP_050521304.1, WP_050518529.1, WP_050519366.1, WP_050518204.1, WP_050518225.1, WP_050521348.1, WP_050518489.1, WP_050518690.1, WP_050518713.1, WP_050517977.1, WP_050518879.1